RNA degradation - Neokomagataea tanensis
KEGG pathway ntn03018
Organism: Neokomagataea tanensis (Prokaryotes > Bacteria > Alphaproteobacteria > Neokomagataea)
Projected from a reference pathway through KEGG orthologs, so not all of it need apply to this organism.
Class: Genetic Information Processing > Folding, sorting and degradation

Genes
D5366_01590: RNA pyrophosphohydrolase [K08311; EC 3.6.1.-]
D5366_09155: Rne/Rng family ribonuclease [K08300; EC 3.1.26.12]
D5366_10695: phosphopyruvate hydratase [K01689; EC 4.2.1.11]
pnp (D5366_07735): polyribonucleotide nucleotidyltransferase [K00962; EC 2.7.7.8]
D5366_10890: DEAD/DEAH box helicase [K11927; EC 5.6.2.7]
D5366_05305: DEAD/DEAH box helicase [K05592; EC 5.6.2.7]
recQ (D5366_11260): DNA helicase RecQ [K03654; EC 5.6.2.4]
rho (D5366_04315): transcription termination factor Rho [K03628]
D5366_00425: ribonuclease J [K12574; EC 3.1.-.-]
dnaK (D5366_03875): molecular chaperone DnaK [K04043]
groL (D5366_08060): chaperonin GroEL [K04077; EC 5.6.1.7]
hfq (D5366_08440): RNA chaperone Hfq [K03666]
D5366_06750: RNA degradosome polyphosphate kinase [K00937; EC 2.7.4.1]
D5366_01600: CCA tRNA nucleotidyltransferase [K00970; EC 2.7.7.19]
